Menaquinone biosynthesis in Candidatus Kinetoplastibacterium desouzaii TCC079E

Genome GCF_000340795.1 (Betaproteobacteria); 2 of 12 orthologous groups present.

- MenH, 2-succinyl-6-hydroxy-2,4-cyclohexadiene-1-carboxylate synthase (COG0596; EC 4.2.99.20): CDSE_RS03110 (WP_015396550.1, 266 aa)
- MtnN, Futalosine hydrolase (COG0775; EC 3.2.2.26): CDSE_RS01520 (WP_015396248.1, 502 aa)
Not found in this genome: MenF (COG1169), MenD (COG1165), MenC (COG1441), MenE/FadK (COG0318), MenB (COG0447), FadM (COG0824), MenA (COG1575), MqnA (COG1427), Add (COG1816), MqnD (COG2107)
